MapMan bin: Secondary metabolism > phenolics > flavonoid biosynthesis > flavonol glycosides > flavonol-3-O-rhamnosyltransferase
Species: Eragrostis curvula
Database: MapMan bin assignment (PLAZA 5.0)
Identifier: 9.2.2.7.2
Parent bin: Secondary metabolism > phenolics > flavonoid biosynthesis > flavonol glycosides

Genes assigned to this bin (2):
- EJB05_02825
- EJB05_45875
